Organism: Nitrobacter hamburgensis X14. Proteins placed by automatic annotation (unreviewed entries).

Sub-pathway: 5-aminolevulinate from glycine
Step 1 of 1: 5-aminolevulinate synthase (EC 2.3.1.37). Genes: Nham_0276 (Q1QRH2)
  succinyl-CoA + glycine + H(+) = 5-aminolevulinate + CO2 + CoA [RHEA:12921]

Sub-pathway: coproporphyrinogen-III from 5-aminolevulinate
Step 1 of 4: porphobilinogen synthase (EC 4.2.1.24). Genes: Nham_2240 (Q1QL65)
  2 5-aminolevulinate = porphobilinogen + 2 H2O + H(+) [RHEA:24064]
Step 3 of 4: uroporphyrinogen-III synthase (EC 4.2.1.75). Genes: Nham_0563 (Q1QQP4)
  hydroxymethylbilane = uroporphyrinogen III + H2O [RHEA:18965]

Sub-pathway: protoporphyrinogen-IX from coproporphyrinogen-III (O2 route)
Step 1 of 1: coproporphyrinogen oxidase (EC 1.3.3.3). Genes: hemF (Nham_3246, Q1QIG6)
  coproporphyrinogen III + O2 + 2 H(+) = protoporphyrinogen IX + 2 CO2 + 2 H2O [RHEA:18257]

Sub-pathway: protoporphyrin-IX from protoporphyrinogen-IX
Step 1 of 1. Genes: Nham_0111 (Q1QRY5)
  protoporphyrinogen IX + 3 A = protoporphyrin IX + 3 AH2 [RHEA:62000]

Pathway: protoporphyrin-IX biosynthesis (porphyrin-containing compound metabolism) in Nitrobacter hamburgensis X14.
